Glycolysis in Allobosea lathyri

Class: Carbohydrate degradation. Proteins placed by automatic annotation (unreviewed entries).

Sub-pathway: D-glyceraldehyde 3-phosphate and glycerone phosphate from D-glucose
Step 2 of 4: glucose-6-phosphate isomerase (EC 5.3.1.9). Genes: pgi (SAMN04488115_101527, A0A1H5T4T4)
  alpha-D-glucose 6-phosphate = beta-D-fructose 6-phosphate [RHEA:11816]
Step 4 of 4: fructose-bisphosphate aldolase (EC 4.1.2.13). Genes: SAMN04488115_106276 (A0A1H6B0G5)
  beta-D-fructose 1,6-bisphosphate = D-glyceraldehyde 3-phosphate + dihydroxyacetone phosphate [RHEA:14729]

Sub-pathway: D-glyceraldehyde 3-phosphate from glycerone phosphate
Step 1 of 1: triose-phosphate isomerase (EC 5.3.1.1). Genes: tpiA (SAMN04488115_102140, A0A1H5V3L0)
  D-glyceraldehyde 3-phosphate = dihydroxyacetone phosphate [RHEA:18585]

Sub-pathway: pyruvate from D-glyceraldehyde 3-phosphate
Step 2 of 5: phosphoglycerate kinase (EC 2.7.2.3). Genes: pgk (SAMN04488115_106277, A0A1H6B1Q1)
  (2R)-3-phosphoglycerate + ATP = (2R)-3-phospho-glyceroyl phosphate + ADP [RHEA:14801]
Step 3 of 5: phosphoglycerate mutase (2,3-diphosphoglycerate-dependent) (EC 5.4.2.11); phosphoglycerate mutase (2,3-diphosphoglycerate-independent) (EC 5.4.2.12). Genes: gpmI (SAMN04488115_106307, A0A1H6B3C6)
  (2R)-2-phosphoglycerate = (2R)-3-phosphoglycerate [RHEA:15901]
Step 4 of 5: phosphopyruvate hydratase (EC 4.2.1.11). Genes: eno (SAMN04488115_102542, A0A1H5W413)
  (2R)-2-phosphoglycerate = phosphoenolpyruvate + H2O [RHEA:10164]
Step 5 of 5: pyruvate kinase (EC 2.7.1.40). Genes: SAMN04488115_104124 (A0A1H5YXW3)
  pyruvate + ATP = phosphoenolpyruvate + ADP + H(+) [RHEA:18157]
